Sulfate assimilation in Ampelomyces quisqualis

Class: Sulfur metabolism. Proteins placed by automatic annotation (unreviewed entries).

Member: sulfate adenylyltransferase (EC 2.7.7.4); adenylyl-sulfate kinase (EC 2.7.1.25). Genes: MET3 (BDU57DRAFT_520462, A0A6A5QFJ9)
  sulfate + ATP + H(+) = adenosine 5'-phosphosulfate + diphosphate [RHEA:18133]
  adenosine 5'-phosphosulfate + ATP = 3'-phosphoadenylyl sulfate + ADP + H(+) [RHEA:24152]
